One subsystem of Gut microbiome atlas model msp_1904, a genome-scale metabolic model of unclassified Bacteroides (metagenomic species pangenome msp_1904): 8 reactions.
The model file names no subsystems; reactions are grouped by the subsystem or pathway that their identifiers have in BiGG, VMH, KEGG or MetaCyc, so a group may be only a fragment of its pathway.

reaction | equation | compartment | EC | gene rule | PMID
3-Deoxy-D-manno-octulosonate-8-phosphate 8-phosphohydrolase | H2O + 3-Deoxy-D-manno-octulosonate8-phosphate => Phosphate + H+ + KDO | cytosol | 3.1.3.45 | - | -
CTP:3-deoxy-D-manno-octulosonate cytidylyltransferase | CTP + KDO => PPi + CMP-KDO | cytosol | 2.7.7.38 | - | -
(R)-3-Hydroxytetradecanoly-[acyl-carrier-protein]:UDP-N-acetyl- | UDP-N-acetylglucosamine + HMA => UDP-3-O-(beta-hydroxymyristoyl)-N-acetylglucosamine + ACP | cytosol | 2.3.1.129 | - | -
UDP-3-O-acetylglucosamine deacetylase | H2O + UDP-3-O-(beta-hydroxymyristoyl)-N-acetylglucosamine => Acetate + UDP-3-O-(beta-hydroxymyristoyl)-D-glucosamine | cytosol | 3.5.1.- | - | -
UDP-3-O-(3-hydroxymyristoyl)glucosamine acyltransferase | UDP-3-O-(beta-hydroxymyristoyl)-D-glucosamine + HMA => H+ + UDP-2,3-bis(3-hydroxytetradecanoyl)glucosamine + ACP | cytosol | 2.3.1.- | - | -
UDP-2,3-bis(3-hydroxytetradecanoyl)glucosamine diphosphatase | H2O + UDP-2,3-bis(3-hydroxytetradecanoyl)glucosamine => UMP + Lipid X | cytosol | 3.6.1.- | - | -
UDP-2,3-bis(3-hydroxytetradecanoyl)-beta-D-glucosamine:2,3-bis-(3- | UDP-2,3-bis(3-hydroxytetradecanoyl)glucosamine + Lipid X <=> UDP + Lipid A disaccharide | cytosol | 2.4.1.182 | - | -
ATP:2,3,2',3'-tetrakis(3-hydroxytetradecanoyl)-D-glucosaminyl-beta- | ATP + Lipid A disaccharide => ADP + Lipid IV(A) | cytosol | 2.7.1.130 | - | -

Subsystem: Lipopolysaccharide biosynthesis